A KEGG organism pathway
Organism: Promethearchaeum syntrophicum (Prokaryotes > Archaea > Promethearchaeota > Promethearchaeum)
Projected from a reference pathway through KEGG orthologs, so not all of it need apply to this organism.

Reactions:
  trans-3-Chloro-2-propene-1-ol => trans-3-Chloroallyl aldehyde. trans-3-Chloro-2-propene-1-ol + NAD+ <=> trans-3-Chloroallyl aldehyde + NADH + H+ (R05233, EC 1.1.1.1). Catalysed by alcohol dehydrogenase: DSAG12_00444; alcohol dehydrogenase, propanol-preferring: adh_2 (DSAG12_03179).
  cis-3-Chloro-2-propene-1-ol => cis-3-Chloroallyl aldehyde. cis-3-Chloro-2-propene-1-ol + NAD+ <=> cis-3-Chloroallyl aldehyde + NADH + H+ (R05234, EC 1.1.1.1). Catalysed by alcohol dehydrogenase: DSAG12_00444; alcohol dehydrogenase, propanol-preferring: adh_2.

The pathway described above: Chloroalkane and chloroalkene degradation - Promethearchaeum syntrophicum
KEGG pathway psyt00625
Class: Metabolism > Xenobiotics biodegradation and metabolism
